Purine salvage in Gardnerella vaginalis ATCC 14019

Genome GCF_000159155.2 (Actinomycetota); 2 of 5 orthologous groups present.

- Apt, Adenine/guanine phosphoribosyltransferases (COG0503; EC 2.4.2.7): HMPREF0421_RS04170 (WP_004113656.1, 193 aa), HMPREF0421_RS05335 (WP_009994899.1, 193 aa)
- HptA, Hypoxanthine-guanine phosphoribosyltransferase (COG0634; EC 2.4.2.8): HMPREF0421_RS02155 (WP_004112234.1, 184 aa)
Not found in this genome: DeoD (COG0813), XapA (COG0005), Hpt1 (COG2236)
